Glycerophospholipid metabolism in Micromonospora olivasterospora

Class: Membrane lipid metabolism. Proteins placed by automatic annotation (unreviewed entries).

Member: glycerol-3-phosphate dehydrogenase [NAD(P)(+)] (EC 1.1.1.94); glycerol-3-phosphate dehydrogenase (NAD(+)) (EC 1.1.1.8). Genes: gpsA (JD77_03801, A0A562ICU1)
  sn-glycerol 3-phosphate + NAD(+) = dihydroxyacetone phosphate + NADH + H(+) [RHEA:11092]
  sn-glycerol 3-phosphate + NADP(+) = dihydroxyacetone phosphate + NADPH + H(+) [RHEA:11096]
